UDP-alpha-D-xylose biosynthesis in Flaviaesturariibacter aridisoli

Class: Nucleotide-sugar biosynthesis. Proteins placed by automatic annotation (unreviewed entries).

Other members. Genes: E0486_07455 (A0A4V2WMT8)
